One carbon pool by folate in unclassified Bacteroides (metagenomic species pangenome msp_1207)
Subsystem of Gut microbiome atlas model msp_1207, a genome-scale metabolic model of unclassified Bacteroides (metagenomic species pangenome msp_1207). It holds 12 reactions.
The model file names no subsystems; reactions are grouped by the subsystem or pathway that their identifiers have in BiGG, VMH, KEGG or MetaCyc, so a group may be only a fragment of its pathway.

1. 5,6,7,8-Tetrahydrofolate:NAD+ oxidoreductase (rxn00684), EC 1.5.1.3
   NADH + H+ + Dihydrofolate -> NAD + Tetrahydrofolate  (cytosol)

2. dihydrofolate reductase (rxn12649), EC 1.5.1.3
   2 NADP + Tetrahydrofolate -> 2 NADPH + 2 H+ + Folate  (cytosol)

3. 5,6,7,8-Tetrahydrofolate:NAD+ oxidoreductase (rxn14120), EC 1.5.1.3
   2 NAD + Tetrahydrofolate <-> 2 NADH + 2 H+ + Folate  (cytosol)

4. 5,6,7,8-Tetrahydrofolate:NADP+ oxidoreductase (rxn00686), EC 1.5.1.3
   NADPH + H+ + Dihydrofolate -> NADP + Tetrahydrofolate  (cytosol)

5. 5,10-methylenetetrahydrofolate:NADP+ oxidoreductase (rxn00907), EC 1.5.1.5
   NADP + 5-10-Methylenetetrahydrofolate <-> NADPH + 5-10-Methenyltetrahydrofolate  (cytosol)

6. 5,10-Methenyltetrahydrofolate 5-hydrolase(decyclizing) (rxn01211), EC 3.5.4.9, 6.3.4.3
   H2O + 5-10-Methenyltetrahydrofolate <-> H+ + 10-Formyltetrahydrofolate  (cytosol)

7. S-Aminomethyldihydrolipoylprotein:(6S)-tetrahydrofolate (rxn01652), EC 2.1.2.10
   H2O + 5-10-Methenyltetrahydrofolate <-> H+ + 5-Formyltetrahydrofolate  (cytosol)

8. 5-Formyltetrahydrofolate cyclo-ligase (ADP-forming) (rxn01653), EC 6.3.3.2
   ATP + 5-Formyltetrahydrofolate -> ADP + Phosphate + 5-10-Methenyltetrahydrofolate  (cytosol)

9. rxn03005, EC 2.1.2.2
   H2O + 5-10-Methenyltetrahydrofolate + GAR -> 2 H+ + Tetrahydrofolate + N-Formyl-GAR  (cytosol)

10. Dihydrofolate:NAD+ oxidoreductase (rxn01601), EC 1.5.1.3
   NAD + Dihydrofolate -> NADH + H+ + Folate  (cytosol)

11. Dihydrofolate:NADP+ oxidoreductase (rxn01602), EC 1.5.1.3
   NADP + Dihydrofolate -> NADPH + H+ + Folate  (cytosol)

12. 5-methyltetrahydrofolate:NAD+ oxidoreductase (rxn04954), EC 1.5.1.20
   NADH + H+ + 5-10-Methylenetetrahydrofolate -> NAD + 5-Methyltetrahydrofolate  (cytosol)